Oleispira_sp__MAG_04__testmultiplegenomes_RAST_fbamodel_SEED_model (TheMEMOLab/SalmonMicrobialGenomeAtlas_SMGA): beta-Alanine metabolism
Organism: Oleispira sp.
3 reactions and 4 genes.
The model file names no subsystems; reactions are grouped by the subsystem or pathway that their identifiers have in BiGG, VMH, KEGG or MetaCyc, so a group may be only a fragment of its pathway.

- L-Aspartate + H+ → CO2 + beta-Alanine in the cytosol_0. L aspartate 1 carboxy lyase beta alanine forming (EC 4.1.1.11, 4.1.1.15), encoded by Oleispira_sp._MAG_04__testmultiplegenomes.RAST.CDS.2094.
- NADH + 2 H+ + beta-Alanine ⇌ H2O + NAD + 3-Aminopropanal in the cytosol_0. 3 aminopropanal NAD plus oxidoreductase (EC 1.2.1.-, 1.2.1.19, 1.2.1.3), encoded by Oleispira_sp._MAG_04__testmultiplegenomes.RAST.CDS.3184 or Oleispira_sp._MAG_04__testmultiplegenomes.RAST.CDS.582.
- ATP + beta-Alanine + Pantoate → PPi + AMP + 2 H+ + PAN in the cytosol_0. Pantoate beta alanine ligase AMP forming (EC 6.3.2.1), encoded by Oleispira_sp._MAG_04__testmultiplegenomes.RAST.CDS.2095.